Pathway: Glyoxylate and dicarboxylate metabolism - Prunus dulcis (almond)
KEGG pathway pdul00630
Organism: Prunus dulcis (almond) (Eukaryotes > Plants > Eudicots > Rose family)
Derived from the reference map by orthology, which does not show that the pathway is active here.
Class: Metabolism > Carbohydrate metabolism

Photorespiration (module M00532, complete in this genome):
Step 1: D-Ribulose 1,5-bisphosphate => 2-Phosphoglycolate + 3-Phospho-D-glycerate. D-Ribulose 1,5-bisphosphate + Oxygen <=> 3-Phospho-D-glycerate + 2-Phosphoglycolate (R03140, EC 4.1.1.39). Catalysed by ribulose-bisphosphate carboxylase large chain: 117635816, rbcL (32882954); ribulose-bisphosphate carboxylase small chain: 117623153, 117635254, 117625684.
Step 2: 2-Phosphoglycolate => Glycolate. 2-Phosphoglycolate + H2O <=> Glycolate + Orthophosphate (R01334, EC 3.1.3.18). Catalysed by phosphoglycolate phosphatase: 117632233, 117623852.
Step 3: Glycolate + Oxygen <=> Glyoxylate + Hydrogen peroxide (R00475, EC 1.1.3.15). Catalysed by (S)-2-hydroxy-acid oxidase: 117622051, 117623947, 117625720.
Step 4: Hydrogen peroxide => Oxygen. 2 Hydrogen peroxide <=> Oxygen + 2 H2O (R00009, EC 1.11.1.6). Catalysed by catalase: 117627569, 117627570.
Step 5: From the product of step 3: Glyoxylate + L-Glutamate => 2-Oxoglutarate + Glycine. Glycine + 2-Oxoglutarate <=> Glyoxylate + L-Glutamate (R00372, EC 2.6.1.4, 2.6.1.44). Catalysed by alanine-glyoxylate transaminase / serine-glyoxylate transaminase / serine-pyruvate transaminase: 117624013; glutamate--glyoxylate aminotransferase: 117624640.
  Alternative to step 5: Glyoxylate => Glycine. L-Alanine + Glyoxylate <=> Pyruvate + Glycine (R00369, EC 2.6.1.44). Catalysed by alanine-glyoxylate transaminase / serine-glyoxylate transaminase / serine-pyruvate transaminase: 117624013; glutamate--glyoxylate aminotransferase: 117624640.
Step 6: Glycine => L-Serine. 5,10-Methylenetetrahydrofolate + Glycine + H2O <=> Tetrahydrofolate + L-Serine (R00945, EC 2.1.2.1). Catalysed by glycine hydroxymethyltransferase: 117629988, 117621495, 117622879, 117634658, 117637944, 117638829.
Step 7: L-Serine + Glyoxylate <=> Hydroxypyruvate + Glycine (R00588, EC 2.6.1.45). Catalysed by alanine-glyoxylate transaminase / serine-glyoxylate transaminase / serine-pyruvate transaminase: 117624013.
Step 8: Hydroxypyruvate => D-Glycerate. D-Glycerate + NAD+ <=> Hydroxypyruvate + NADH + H+ (R01388, EC 1.1.1.29, 1.1.1.81). Catalysed by glycerate dehydrogenase: 117634030, 117637171; glyoxylate/hydroxypyruvate reductase: 117619435, 117619199, 117619434. Alternatively: D-Glycerate + NADP+ <=> Hydroxypyruvate + NADPH + H+ (R01392, EC 1.1.1.79, 1.1.1.81). Catalysed by glyoxylate/hydroxypyruvate reductase: 117619435, 117619199, 117619434; glyoxylate/succinic semialdehyde reductase: 117621421, 117634354.
Step 9: D-Glycerate => 3-Phospho-D-glycerate. ATP + D-Glycerate <=> ADP + 3-Phospho-D-glycerate (R01514, EC 2.7.1.31). Catalysed by D-glycerate 3-kinase: 117623225, 117612681.
Step 10: From the product of step 7: Glycine => Ammonia. Glycine + Tetrahydrofolate + NAD+ <=> 5,10-Methylenetetrahydrofolate + Ammonia + CO2 + NADH + H+ (R01221, EC 1.4.1.27). Catalysed by glycine cleavage system P protein (glycine dehydrogenase): 117623292; dihydrolipoyl dehydrogenase: 117630502, 117616079; glycine cleavage system T protein (aminomethyltransferase): 117624404; glycine cleavage system H protein: 117627846, 117626390, 117626766.

Glyoxylate cycle (module M00012, complete in this genome):
Step 1: Acetyl-CoA + Oxaloacetate <=> Citrate. Citrate + CoA <=> Acetyl-CoA + H2O + Oxaloacetate (R00351, EC 2.3.3.1). Catalysed by citrate synthase: 117617727, 117620686.
Step 2: Citrate <=> cis-Aconitate. Citrate <=> cis-Aconitate + H2O (R01325, EC 4.2.1.3). Catalysed by aconitate hydratase: 117620780, 117636143.
Step 3: cis-Aconitate <=> Isocitrate. Isocitrate <=> cis-Aconitate + H2O (R01900, EC 4.2.1.3). Catalysed by aconitate hydratase: 117620780, 117636143.
Step 4: Isocitrate => Glyoxylate. Isocitrate <=> Succinate + Glyoxylate (R00479, EC 4.1.3.1). Catalysed by isocitrate/methylisocitrate lyase: 117620574.
Step 5: Acetyl-CoA + Glyoxylate <=> (S)-Malate. (S)-Malate + CoA <=> Acetyl-CoA + H2O + Glyoxylate (R00472, EC 2.3.3.9). Catalysed by malate synthase: 117627996, 117627533.
Step 6: (S)-Malate <=> Oxaloacetate. (S)-Malate + NAD+ <=> Oxaloacetate + NADH + H+ (R00342, EC 1.1.1.37). Catalysed by malate dehydrogenase: 117616179, 117624715; malate dehydrogenase: 117624411, 117624620, 117636701, 117627410.

Further reactions:
  Acetyl-CoA => Acetoacetyl-CoA. 2 Acetyl-CoA <=> CoA + Acetoacetyl-CoA (R00238, EC 2.3.1.9). Catalysed by acetyl-CoA C-acetyltransferase: 117623097, 117626007.
  Formate <=> CO2. Formate + NAD+ <=> H+ + CO2 + NADH (R00519, EC 1.17.1.9). Catalysed by formate dehydrogenase: 117621469.
  Oxalate => Oxalyl-CoA. ATP + Oxalate + CoA <=> AMP + Diphosphate + Oxalyl-CoA (R01558, EC 6.2.1.8). Catalysed by oxalate---CoA ligase: 117627231.
  Glycolate <=> Glyoxylate. Glycolate + NADP+ <=> Glyoxylate + NADPH + H+ (R00465, EC 1.1.1.79). Catalysed by glyoxylate/hydroxypyruvate reductase: 117619435, 117619199, 117619434; glyoxylate/succinic semialdehyde reductase: 117621421, 117634354.
  Glycolate <=> Glyoxylate. Glycolate + NAD+ <=> Glyoxylate + NADH + H+ (R00717, EC 1.1.1.29). Catalysed by glycerate dehydrogenase: 117634030, 117637171.
  L-Glutamate => L-Glutamine. ATP + L-Glutamate + Ammonia <=> ADP + Orthophosphate + L-Glutamine (R00253, EC 6.3.1.2). Catalysed by glutamine synthetase: 117621563, 117625588, 117637251, 117627424.
  L-Glutamine + 2-Oxoglutarate => L-Glutamate. 2 L-Glutamate + 2 Oxidized ferredoxin <=> L-Glutamine + 2-Oxoglutarate + 2 Reduced ferredoxin + 2 H+ (R00021, EC 1.4.7.1). Catalysed by glutamate synthase (ferredoxin): 117633614.
  Acetate => Acetyl-CoA. ATP + Acetate + CoA <=> AMP + Diphosphate + Acetyl-CoA (R00235, EC 6.2.1.1). Catalysed by acetyl-CoA synthetase: 117612465; acetate/butyrate---CoA ligase: 117632361.
  N-Formylderivatives => Formate. Formamide + H2O <=> Formate + Ammonia (R00524, EC 3.5.1.49). Catalysed by formamidase: 117631949.
  N-Formylderivatives => Formate. 10-Formyltetrahydrofolate + H2O <=> Formate + Tetrahydrofolate (R00944, EC 3.5.1.10). Catalysed by formyltetrahydrofolate deformylase: 117627059.

Compounds on the reference map, across all species:
Oxygen; CO2; Ammonia; Pyruvate; Acetyl-CoA; L-Glutamate; 2-Oxoglutarate; Hydrogen peroxide; Acetate; Oxaloacetate; Glycine; Succinate; Glyoxylate; Formate; L-Glutamine; L-Serine; Succinyl-CoA; Propanoyl-CoA; Glycerone phosphate; Butanoyl-CoA; (S)-Malate; Citrate; Glycolate; Hydroxypyruvate; 3-Phospho-D-glycerate; Oxalate; D-Glycerate; Glycolaldehyde; Isocitrate; Oxalyl-CoA; Acetoacetyl-CoA; cis-Aconitate; meso-Tartaric acid; 2-Phospho-D-glycerate; (S)-Methylmalonyl-CoA; Formyl-CoA; Crotonoyl-CoA; Pentanoyl-CoA; (R,R)-Tartaric acid; Dihydroxyfumarate; 2-Phosphoglycolate; 4-Hydroxy-2-oxoglutarate; 2-Hydroxy-3-oxopropanoate; D-Ribulose 1,5-bisphosphate; (R)-Methylmalonyl-CoA; Ethylene glycol; Mesaconate; 3-Ethylmalate; 3-Oxalomalate; 3-Propylmalate; Formyl phosphate; 2-Hydroxy-3-oxoadipate; 2-Hydroxy-3-oxosuccinate; trans-2,3-Epoxysuccinate; (R)-3-Hydroxybutanoyl-CoA; L-threo-3-Methylaspartate; L-Malyl-CoA; L-erythro-3-Methylmalyl-CoA; 2-Methylfumaryl-CoA; N-Formylderivatives; (2S)-Ethylmalonyl-CoA; (2S)-Methylsuccinyl-CoA; (2R)-Ethylmalonyl-CoA; D-Ribulose 1-phosphate

Modules complete in this genome:
  Glyoxylate cycle (M00012)
  Glycine cleavage system (M00621)
  Photorespiration (M00532)

Related pathways:
  Glycolysis / Gluconeogenesis; Citrate cycle (TCA cycle); Pentose phosphate pathway; Ascorbate and aldarate metabolism; Fatty acid degradation; Purine metabolism; Alanine, aspartate and glutamate metabolism; Glycine, serine and threonine metabolism; Pyruvate metabolism; Carbon fixation by Calvin cycle; Vitamin B6 metabolism; Nitrogen metabolism
